Solute transport > carrier-mediated transport > APC superfamily > borate transporter (BOR)
Digitaria exilis, MapMan bin assignment (PLAZA 5.0)

Identifier: 24.2.3.6
Parent bin: Solute transport > carrier-mediated transport > APC superfamily

Genes assigned to this bin (9):
Dexi1A01G0013140, Dexi1A01G0013150, Dexi1A01G0013270, Dexi3A01G0013110, Dexi3A01G0032580, Dexi3B01G0013380, Dexi3B01G0034110, Dexi5A01G0004690, Dexi5B01G0004860
